Chlorella Ohadii GEM (fayazsoleymani/c_ohadii_GEM): Transport (part 8 of 8)
Organism: Chlorella ohadii
1734 reactions and 177 genes.
The model file names no subsystems; reactions are grouped by the subsystem or pathway that their identifiers have in BiGG, VMH, KEGG or MetaCyc, so a group may be only a fragment of its pathway.

reaction | equation | compartment | EC | gene rule | PMID
RXN-14274No3 | 4.03013e-05 prot_KAI7842236.1 [0] + pmet_RXN-14274 [0] -> acetyl-CoA [cytoplasm] + decanoyl-CoA [cytoplasm] | several | - | - | -
RXN-14274No4 | 5.44093e-05 prot_KAI7843662.1 [0] + pmet_RXN-14274 [0] -> acetyl-CoA [cytoplasm] + decanoyl-CoA [cytoplasm] | several | - | - | -
RXN-14274No5 | 3.08332e-05 prot_KAI7843663.1 [0] + pmet_RXN-14274 [0] -> acetyl-CoA [cytoplasm] + decanoyl-CoA [cytoplasm] | several | - | - | -
RXN-12490No1 | 4.04025e-05 prot_KAI7835999.1 [0] + pmet_RXN-12490 [0] -> 3-oxodecanoyl-CoA [cytoplasm] + NADH [cytoplasm] + H+ [cytoplasm] | several | - | - | -
RXN-12490No2 | 6.28458e-06 prot_KAI7838795.1 [0] + pmet_RXN-12490 [0] -> 3-oxodecanoyl-CoA [cytoplasm] + NADH [cytoplasm] + H+ [cytoplasm] | several | - | - | -
RXN-13616No1 | 5.12644e-05 prot_KAI7835999.1 [0] + pmet_RXN-13616 [0] -> (S)-3-hydroxydecanoyl-CoA [cytoplasm] | several | - | - | -
RXN-13616No2 | 3.03751e-05 prot_KAI7838571.1 [0] + pmet_RXN-13616 [0] -> (S)-3-hydroxydecanoyl-CoA [cytoplasm] | several | - | - | -
RXN-13616No3 | 4.95277e-06 prot_KAI7838795.1 [0] + pmet_RXN-13616 [0] -> (S)-3-hydroxydecanoyl-CoA [cytoplasm] | several | - | - | -
RXN-14275No1 | 9.57928e-05 prot_KAI7835999.1 [0] + pmet_RXN-14275 [0] -> H+ [endoplasmicReticulum] + NADH [endoplasmicReticulum] + 3-oxooctanoyl-CoA [endoplasmicReticulum] | several | - | - | -
RXN-14275No2 | 8.46371e-06 prot_KAI7838795.1 [0] + pmet_RXN-14275 [0] -> H+ [endoplasmicReticulum] + NADH [endoplasmicReticulum] + 3-oxooctanoyl-CoA [endoplasmicReticulum] | several | - | - | -
RXN-14277No1 | 3.80758e-05 prot_KAI7840879.1 [0] + pmet_RXN-14277 [0] -> acetyl-CoA [cytoplasm] + hexanoyl-CoA [cytoplasm] | several | - | - | -
RXN-14277No2 | 3.80672e-05 prot_KAI7840880.1 [0] + pmet_RXN-14277 [0] -> acetyl-CoA [cytoplasm] + hexanoyl-CoA [cytoplasm] | several | - | - | -
RXN-14277No3 | 4.27736e-05 prot_KAI7842236.1 [0] + pmet_RXN-14277 [0] -> acetyl-CoA [cytoplasm] + hexanoyl-CoA [cytoplasm] | several | - | - | -
RXN-14277No4 | 5.60533e-05 prot_KAI7843662.1 [0] + pmet_RXN-14277 [0] -> acetyl-CoA [cytoplasm] + hexanoyl-CoA [cytoplasm] | several | - | - | -
RXN-14277No5 | 3.47322e-05 prot_KAI7843663.1 [0] + pmet_RXN-14277 [0] -> acetyl-CoA [cytoplasm] + hexanoyl-CoA [cytoplasm] | several | - | - | -
RXN-12570_bNo1 | 4.28791e-05 prot_KAI7835999.1 [0] + pmet_RXN-12570 [boundary] -> | several | - | - | -
RXN-12570_bNo2 | 4.99235e-06 prot_KAI7838795.1 [0] + pmet_RXN-12570 [boundary] -> | several | - | - | -
RXN-12567No1 | 4.55095e-05 prot_KAI7835999.1 [0] + pmet_RXN-12567 [0] -> (S)-3-hydroxyhexanoyl-CoA [cytoplasm] | several | - | - | -
RXN-12567No2 | 2.86194e-05 prot_KAI7838571.1 [0] + pmet_RXN-12567 [0] -> (S)-3-hydroxyhexanoyl-CoA [cytoplasm] | several | - | - | -
RXN-12567No3 | 4.95277e-06 prot_KAI7838795.1 [0] + pmet_RXN-12567 [0] -> (S)-3-hydroxyhexanoyl-CoA [cytoplasm] | several | - | - | -
RXN-10911No1 | 9.44297e-06 prot_KAI7836929.1 [0] + pmet_RXN-10911 [0] -> 3,4-dihydroxyphenylglycol [cytoplasm] + NAD+ [cytoplasm] | several | - | - | -
RXN-10911No2 | 5.54481e-06 prot_KAI7843832.1 [0] + pmet_RXN-10911 [0] -> 3,4-dihydroxyphenylglycol [cytoplasm] + NAD+ [cytoplasm] | several | - | - | -
RXN-10911No3 | 8.63108e-06 prot_KAI7843314.1 [0] + pmet_RXN-10911 [0] -> 3,4-dihydroxyphenylglycol [cytoplasm] + NAD+ [cytoplasm] | several | - | - | -
RXN-10913No1 | 2.06386e-05 prot_KAI7842911.1 [0] + pmet_RXN-10913 [0] -> hydrogen peroxide [mitochondrion] + methylamine [mitochondrion] + 3-methoxy-4-hydroxyphenylglycolaldehyde [mitochondrion] | several | - | - | -
RXN-10913No2 | 1.4545e-05 prot_KAI7837241.1 [0] + pmet_RXN-10913 [0] -> hydrogen peroxide [mitochondrion] + methylamine [mitochondrion] + 3-methoxy-4-hydroxyphenylglycolaldehyde [mitochondrion] | several | - | - | -
RXN-10913No3 | 2.75099e-05 prot_KAI7838052.1 [0] + pmet_RXN-10913 [0] -> hydrogen peroxide [mitochondrion] + methylamine [mitochondrion] + 3-methoxy-4-hydroxyphenylglycolaldehyde [mitochondrion] | several | - | - | -
RXN-10913No4 | 1.25573e-05 prot_KAI7838053.1 [0] + pmet_RXN-10913 [0] -> hydrogen peroxide [mitochondrion] + methylamine [mitochondrion] + 3-methoxy-4-hydroxyphenylglycolaldehyde [mitochondrion] | several | - | - | -
RXN-10913No5 | 1.5626e-05 prot_KAI7839402.1 [0] + pmet_RXN-10913 [0] -> hydrogen peroxide [mitochondrion] + methylamine [mitochondrion] + 3-methoxy-4-hydroxyphenylglycolaldehyde [mitochondrion] | several | - | - | -
RXN-10913No6 | 5.8507e-06 prot_KAI7845494.1 [0] + pmet_RXN-10913 [0] -> hydrogen peroxide [mitochondrion] + methylamine [mitochondrion] + 3-methoxy-4-hydroxyphenylglycolaldehyde [mitochondrion] | several | - | - | -
RXN-10913No7 | 2.25682e-06 prot_KAI7846465.1 [0] + pmet_RXN-10913 [0] -> hydrogen peroxide [mitochondrion] + methylamine [mitochondrion] + 3-methoxy-4-hydroxyphenylglycolaldehyde [mitochondrion] | several | - | - | -
RXN-10913No8 | 1.73742e-05 prot_KAI7841213.1 [0] + pmet_RXN-10913 [0] -> hydrogen peroxide [mitochondrion] + methylamine [mitochondrion] + 3-methoxy-4-hydroxyphenylglycolaldehyde [mitochondrion] | several | - | - | -
RXN-10913No9 | 9.70492e-06 prot_KAI7842303.1 [0] + pmet_RXN-10913 [0] -> hydrogen peroxide [mitochondrion] + methylamine [mitochondrion] + 3-methoxy-4-hydroxyphenylglycolaldehyde [mitochondrion] | several | - | - | -
RXN-12720No1 | 3.61654e-05 prot_KAI7837374.1 [0] + pmet_RXN-12720 [0] -> adenosine 5'-phosphoselenate [mitochondrion] + diphosphate [mitochondrion] | several | - | - | -
RXN-12720No2 | 2.87924e-05 prot_KAI7842613.1 [0] + pmet_RXN-12720 [0] -> adenosine 5'-phosphoselenate [mitochondrion] + diphosphate [mitochondrion] | several | - | - | -
RXN-10642No1 | 6.33118e-05 prot_KAI7842067.1 [0] + pmet_RXN-10642 [0] -> coproporphyrinogen I [thylakoidPlastid] + 4 CO2 [thylakoidPlastid] | several | - | - | -
RXN-10642No2 | 3.38835e-05 prot_KAI7840333.1 [0] + pmet_RXN-10642 [0] -> coproporphyrinogen I [thylakoidPlastid] + 4 CO2 [thylakoidPlastid] | several | - | - | -
RXN-10642No3 | 7.5089e-05 prot_KAI7842066.1 [0] + pmet_RXN-10642 [0] -> coproporphyrinogen I [thylakoidPlastid] + 4 CO2 [thylakoidPlastid] | several | - | - | -
RXN-14106No1 | 0.000122036 prot_KAI7837624.1 [0] + pmet_RXN-14106 [0] -> (R)-3-hydroxy-3-methyl-2-oxopentanoate [cytoplasm] | several | - | - | -
RXN-14106No2 | 3.18363e-05 prot_KAI7837625.1 [0] + pmet_RXN-14106 [0] -> (R)-3-hydroxy-3-methyl-2-oxopentanoate [cytoplasm] | several | - | - | -
RXN-14106No3 | 9.592e-05 prot_KAI7837626.1 [0] + pmet_RXN-14106 [0] -> (R)-3-hydroxy-3-methyl-2-oxopentanoate [cytoplasm] | several | - | - | -
RXN-14106_bNo1 | 0.000150309 prot_KAI7837624.1 [0] + pmet_RXN-14106 [boundary] -> | several | - | - | -
RXN-14106_bNo2 | 4.0397e-05 prot_KAI7837625.1 [0] + pmet_RXN-14106 [boundary] -> | several | - | - | -
RXN-14106_bNo3 | 0.000114678 prot_KAI7837626.1 [0] + pmet_RXN-14106 [boundary] -> | several | - | - | -
2-ACETOLACTATE-MUTASE-RXNNo1 | 0.000129522 prot_KAI7837624.1 [0] + pmet_2-ACETOLACTATE-MUTASE-RXN [0] -> 3-hydroxy-3-methyl-2-oxobutanoate [cytoplasm] | several | - | - | -
2-ACETOLACTATE-MUTASE-RXNNo2 | 3.58621e-05 prot_KAI7837625.1 [0] + pmet_2-ACETOLACTATE-MUTASE-RXN [0] -> 3-hydroxy-3-methyl-2-oxobutanoate [cytoplasm] | several | - | - | -
2-ACETOLACTATE-MUTASE-RXNNo3 | 0.000101804 prot_KAI7837626.1 [0] + pmet_2-ACETOLACTATE-MUTASE-RXN [0] -> 3-hydroxy-3-methyl-2-oxobutanoate [cytoplasm] | several | - | - | -
2-ACETOLACTATE-MUTASE-RXN_bNo1 | 0.000141621 prot_KAI7837624.1 [0] + pmet_2-ACETOLACTATE-MUTASE-RXN [boundary] -> | several | - | - | -
2-ACETOLACTATE-MUTASE-RXN_bNo2 | 2.99961e-05 prot_KAI7837625.1 [0] + pmet_2-ACETOLACTATE-MUTASE-RXN [boundary] -> | several | - | - | -
2-ACETOLACTATE-MUTASE-RXN_bNo3 | 0.00010488 prot_KAI7837626.1 [0] + pmet_2-ACETOLACTATE-MUTASE-RXN [boundary] -> | several | - | - | -
ALDXANAU-RXN_bNo1 | 1.32409e-05 prot_KAI7845087.1 [0] + pmet_ALDXANAU-RXN [boundary] -> | several | - | - | -
ALDXANAU-RXN_bNo2 | 7.85458e-06 prot_KAI7843680.1 [0] + pmet_ALDXANAU-RXN [boundary] -> | several | - | - | -
ALDXANAU-RXN_bNo3 | 4.04121e-05 prot_KAI7843054.1 [0] + pmet_ALDXANAU-RXN [boundary] -> | several | - | - | -
ALDXANAU-RXN_bNo4 | 1.80421e-05 prot_KAI7838277.1 [0] + pmet_ALDXANAU-RXN [boundary] -> | several | - | - | -
R311-RXNNo1 | 5.26379e-06 prot_KAI7841639.1 [0] + pmet_R311-RXN [0] -> acrylate [cytoplasm] + ammonium [cytoplasm] | several | - | - | -
R311-RXNNo2 | 4.80987e-06 prot_KAI7836709.1 [0] + pmet_R311-RXN [0] -> acrylate [cytoplasm] + ammonium [cytoplasm] | several | - | - | -
R311-RXNNo3 | 6.59641e-06 prot_KAI7839845.1 [0] + pmet_R311-RXN [0] -> acrylate [cytoplasm] + ammonium [cytoplasm] | several | - | - | -
RXN-1241No1 | 1.18499e-05 prot_KAI7845087.1 [0] + pmet_RXN-1241 [0] -> 2 H+ [mitochondrion] + NADH-P-OR-NOP [mitochondrion] + ferulate [mitochondrion] | several | - | - | -
RXN-1241No2 | 3.92268e-05 prot_KAI7843054.1 [0] + pmet_RXN-1241 [0] -> 2 H+ [mitochondrion] + NADH-P-OR-NOP [mitochondrion] + ferulate [mitochondrion] | several | - | - | -
RXN-1241No3 | 1.93043e-05 prot_KAI7838277.1 [0] + pmet_RXN-1241 [0] -> 2 H+ [mitochondrion] + NADH-P-OR-NOP [mitochondrion] + ferulate [mitochondrion] | several | - | - | -
RXN-1122No1 | 0.000377161 prot_KAI7840018.1 [0] + pmet_RXN-1122 [0] -> AMP [lysosomeVacuole] + diphosphate [lysosomeVacuole] + 5-hydroxy-feruloyl-CoA [lysosomeVacuole] | several | - | - | -
RXN-1122No2 | 6.48595e-05 prot_KAI7846029.1 [0] + pmet_RXN-1122 [0] -> AMP [lysosomeVacuole] + diphosphate [lysosomeVacuole] + 5-hydroxy-feruloyl-CoA [lysosomeVacuole] | several | - | - | -
RXN-1122No3 | 0.000239018 prot_KAI7843215.1 [0] + pmet_RXN-1122 [0] -> AMP [lysosomeVacuole] + diphosphate [lysosomeVacuole] + 5-hydroxy-feruloyl-CoA [lysosomeVacuole] | several | - | - | -
RXN-1122No4 | 0.000692273 prot_KAI7843602.1 [0] + pmet_RXN-1122 [0] -> AMP [lysosomeVacuole] + diphosphate [lysosomeVacuole] + 5-hydroxy-feruloyl-CoA [lysosomeVacuole] | several | - | - | -
RXN-11784No1 | 0.000101939 prot_KAI7844054.1 [0] + pmet_RXN-11784 [0] -> ammonium [cytoplasm] + 5-aminopentanal [cytoplasm] + hydrogen peroxide [cytoplasm] | several | - | - | -
RXN-11784No2 | 2.6703e-05 prot_KAI7844182.1 [0] + pmet_RXN-11784 [0] -> ammonium [cytoplasm] + 5-aminopentanal [cytoplasm] + hydrogen peroxide [cytoplasm] | several | - | - | -
R230-RXN_bNo1 | 4.95638e-07 prot_KAI7845195.1 [0] + pmet_R230-RXN [boundary] -> | several | - | - | -
R230-RXN_bNo2 | 4.42251e-07 prot_KAI7836254.1 [0] + pmet_R230-RXN [boundary] -> | several | - | - | -
R230-RXN_bNo3 | 2.68687e-06 prot_KAI7845353.1 [0] + pmet_R230-RXN [boundary] -> | several | - | - | -
R230-RXN_bNo4 | 6.91187e-07 prot_KAI7836927.1 [0] + pmet_R230-RXN [boundary] -> | several | - | - | -
TRANSENOYLCOARED-RXNNo1 | 1.58031e-05 prot_KAI7836141.1 [0] + pmet_TRANSENOYLCOARED-RXN [0] -> NADP+ [cytoplasm] + Saturated-Fatty-Acyl-CoA [cytoplasm] | several | - | - | -
TRANSENOYLCOARED-RXNNo2 | 9.70492e-06 prot_KAI7836759.1 [0] + pmet_TRANSENOYLCOARED-RXN [0] -> NADP+ [cytoplasm] + Saturated-Fatty-Acyl-CoA [cytoplasm] | several | - | - | -
TRANSENOYLCOARED-RXNNo3 | 8.27942e-06 prot_KAI7836957.1 [0] + pmet_TRANSENOYLCOARED-RXN [0] -> NADP+ [cytoplasm] + Saturated-Fatty-Acyl-CoA [cytoplasm] | several | - | - | -
TRANSENOYLCOARED-RXNNo4 | 3.40563e-05 prot_KAI7843303.1 [0] + pmet_TRANSENOYLCOARED-RXN [0] -> NADP+ [cytoplasm] + Saturated-Fatty-Acyl-CoA [cytoplasm] | several | - | - | -
1.14.13.98-RXNNo1 | 5.13577e-05 prot_KAI7836150.1 [0] + pmet_1.14.13.98-RXN [0] -> (24S)-24-hydroxycholesterol [mitochondrion] + Ox-NADPH-Hemoprotein-Reductases [mitochondrion] + H2O [mitochondrion] | several | - | - | -
1.14.13.98-RXNNo2 | 8.81802e-05 prot_KAI7840956.1 [0] + pmet_1.14.13.98-RXN [0] -> (24S)-24-hydroxycholesterol [mitochondrion] + Ox-NADPH-Hemoprotein-Reductases [mitochondrion] + H2O [mitochondrion] | several | - | - | -
2.3.1.165-RXNNo1 | 0.000109129 prot_KAI7841989.1 [0] + pmet_2.3.1.165-RXN [0] -> 3 CO2 [cytoplasm] + 4 CoA [cytoplasm] + 6-methylsalicylate [cytoplasm] + NADP+ [cytoplasm] + H2O [cytoplasm] | several | - | - | -
2.3.1.165-RXNNo2 | 8.30909e-05 prot_KAI7839836.1 [0] + pmet_2.3.1.165-RXN [0] -> 3 CO2 [cytoplasm] + 4 CoA [cytoplasm] + 6-methylsalicylate [cytoplasm] + NADP+ [cytoplasm] + H2O [cytoplasm] | several | - | - | -
2.3.1.165-RXNNo3 | 0.000139313 prot_KAI7844434.1 [0] + pmet_2.3.1.165-RXN [0] -> 3 CO2 [cytoplasm] + 4 CoA [cytoplasm] + 6-methylsalicylate [cytoplasm] + NADP+ [cytoplasm] + H2O [cytoplasm] | several | - | - | -
2.3.1.165-RXNNo4 | 0.000190755 prot_KAI7841988.1 [0] + pmet_2.3.1.165-RXN [0] -> 3 CO2 [cytoplasm] + 4 CoA [cytoplasm] + 6-methylsalicylate [cytoplasm] + NADP+ [cytoplasm] + H2O [cytoplasm] | several | - | - | -
2.5.1.65-RXNNo1 | 1.19534e-05 prot_KAI7845595.1 [0] + pmet_2.5.1.65-RXN [0] -> phosphate [chloroplast] + L-cysteine [chloroplast] | several | - | - | -
2.5.1.65-RXNNo2 | 1.476e-05 prot_KAI7843704.1 [0] + pmet_2.5.1.65-RXN [0] -> phosphate [chloroplast] + L-cysteine [chloroplast] | several | - | - | -
2.5.1.65-RXNNo3 | 2.44834e-05 prot_KAI7844831.1 [0] + pmet_2.5.1.65-RXN [0] -> phosphate [chloroplast] + L-cysteine [chloroplast] | several | - | - | -
2.5.1.65-RXNNo4 | 3.1925e-05 prot_KAI7835790.1 [0] + pmet_2.5.1.65-RXN [0] -> phosphate [chloroplast] + L-cysteine [chloroplast] | several | - | - | -
2.5.1.65-RXNNo5 | 2.51596e-05 prot_KAI7838295.1 [0] + pmet_2.5.1.65-RXN [0] -> phosphate [chloroplast] + L-cysteine [chloroplast] | several | - | - | -
2.5.1.65-RXNNo6 | 1.66265e-05 prot_KAI7840072.1 [0] + pmet_2.5.1.65-RXN [0] -> phosphate [chloroplast] + L-cysteine [chloroplast] | several | - | - | -
RXN-1102No1 | 6.98376e-06 prot_KAI7844740.1 [0] + pmet_RXN-1102 [0] -> 4-coumaryl alcohol [cytoplasm] + NADP+ [cytoplasm] | several | - | - | -
RXN-1102No2 | 1.05817e-05 prot_KAI7835473.1 [0] + pmet_RXN-1102 [0] -> 4-coumaryl alcohol [cytoplasm] + NADP+ [cytoplasm] | several | - | - | -
RXN-8014No1 | 1.53659e-05 prot_KAI7845087.1 [0] + pmet_RXN-8014 [0] -> NADPH [cytoplasm] + sinapate [cytoplasm] + 2 H+ [cytoplasm] | several | - | - | -
RXN-8014No2 | 5.13238e-05 prot_KAI7843054.1 [0] + pmet_RXN-8014 [0] -> NADPH [cytoplasm] + sinapate [cytoplasm] + 2 H+ [cytoplasm] | several | - | - | -
RXN-8014No3 | 2.35854e-05 prot_KAI7838277.1 [0] + pmet_RXN-8014 [0] -> NADPH [cytoplasm] + sinapate [cytoplasm] + 2 H+ [cytoplasm] | several | - | - | -
RXN-9544No1 | 2.88297e-05 prot_KAI7841591.1 [0] + pmet_RXN-9544 [0] -> (3R)-3-hydroxyoctadecanoyl-CoA [endoplasmicReticulum] + NADP+ [endoplasmicReticulum] | several | - | - | -
RXN-9544No2 | 8.6278e-05 prot_KAI7845748.1 [0] + pmet_RXN-9544 [0] -> (3R)-3-hydroxyoctadecanoyl-CoA [endoplasmicReticulum] + NADP+ [endoplasmicReticulum] | several | - | - | -
RXN-9544No3 | 9.39865e-05 prot_KAI7844061.1 [0] + pmet_RXN-9544 [0] -> (3R)-3-hydroxyoctadecanoyl-CoA [endoplasmicReticulum] + NADP+ [endoplasmicReticulum] | several | - | - | -
RXN-9544No4 | 7.94225e-05 prot_KAI7845749.1 [0] + pmet_RXN-9544 [0] -> (3R)-3-hydroxyoctadecanoyl-CoA [endoplasmicReticulum] + NADP+ [endoplasmicReticulum] | several | - | - | -
RXN-9544No5 | 4.12099e-05 prot_KAI7845568.1 [0] + pmet_RXN-9544 [0] -> (3R)-3-hydroxyoctadecanoyl-CoA [endoplasmicReticulum] + NADP+ [endoplasmicReticulum] | several | - | - | -
RXN-9544No6 | 3.2481e-05 prot_KAI7845572.1 [0] + pmet_RXN-9544 [0] -> (3R)-3-hydroxyoctadecanoyl-CoA [endoplasmicReticulum] + NADP+ [endoplasmicReticulum] | several | - | - | -
RXN-9545No1 | 3.28897e-05 prot_KAI7842983.1 [0] + pmet_RXN-9545 [0] -> (2E)-octadec-2-enoyl-CoA [endoplasmicReticulum] + H2O [endoplasmicReticulum] | several | - | - | -
RXN-9545No2 | 4.70111e-05 prot_KAI7840075.1 [0] + pmet_RXN-9545 [0] -> (2E)-octadec-2-enoyl-CoA [endoplasmicReticulum] + H2O [endoplasmicReticulum] | several | - | - | -
RXN-8028No1 | 0.000437979 prot_KAI7843885.1 [0] + pmet_RXN-8028 [0] -> epsilon-carotene [chloroplast] | several | - | - | -
RXN-8028No2 | 0.000201983 prot_KAI7843886.1 [0] + pmet_RXN-8028 [0] -> epsilon-carotene [chloroplast] | several | - | - | -
RXN-11619No1 | 1.33484e-05 prot_KAI7845087.1 [0] + pmet_RXN-11619 [0] -> (2E,6E)-farnesoate [cytoplasm] + NADH [cytoplasm] + 2 H+ [cytoplasm] | several | - | - | -
RXN-11619No2 | 9.37405e-06 prot_KAI7843680.1 [0] + pmet_RXN-11619 [0] -> (2E,6E)-farnesoate [cytoplasm] + NADH [cytoplasm] + 2 H+ [cytoplasm] | several | - | - | -
RXN-11619No3 | 4.6939e-05 prot_KAI7843054.1 [0] + pmet_RXN-11619 [0] -> (2E,6E)-farnesoate [cytoplasm] + NADH [cytoplasm] + 2 H+ [cytoplasm] | several | - | - | -
RXN-11619No4 | 2.17455e-05 prot_KAI7838277.1 [0] + pmet_RXN-11619 [0] -> (2E,6E)-farnesoate [cytoplasm] + NADH [cytoplasm] + 2 H+ [cytoplasm] | several | - | - | -
RXN-9368No1 | 6.92292e-06 prot_KAI7844740.1 [0] + pmet_RXN-9368 [0] -> (6E)-8-oxogeraniol [cytoplasm] + NADPH [cytoplasm] + H+ [cytoplasm] | several | - | - | -
RXN-9368No2 | 1.25026e-05 prot_KAI7835473.1 [0] + pmet_RXN-9368 [0] -> (6E)-8-oxogeraniol [cytoplasm] + NADPH [cytoplasm] + H+ [cytoplasm] | several | - | - | -
THMPT-SER-RXN_bNo1 | 4.04994e-05 prot_KAI7836287.1 [0] + pmet_THMPT-SER-RXN [boundary] -> | several | - | - | -
THMPT-SER-RXN_bNo2 | 6.97966e-05 prot_KAI7844416.1 [0] + pmet_THMPT-SER-RXN [boundary] -> | several | - | - | -
THMPT-SER-RXN_bNo3 | 6.57624e-05 prot_KAI7846072.1 [0] + pmet_THMPT-SER-RXN [boundary] -> | several | - | - | -
RXN-12730No1 | 9.99816e-06 prot_KAI7838967.1 [0] + pmet_RXN-12730 [0] -> tetrahydropteroyl tri-L-glutamate [cytoplasm] + L-selenomethionine [cytoplasm] | several | - | - | -
RXN-12730No2 | 0.000194759 prot_KAI7835802.1 [0] + pmet_RXN-12730 [0] -> tetrahydropteroyl tri-L-glutamate [cytoplasm] + L-selenomethionine [cytoplasm] | several | - | - | -
RXN-12730No3 | 0.000159319 prot_KAI7835803.1 [0] + pmet_RXN-12730 [0] -> tetrahydropteroyl tri-L-glutamate [cytoplasm] + L-selenomethionine [cytoplasm] | several | - | - | -
RXN-12730No4 | 3.39039e-05 prot_KAI7837900.1 [0] + pmet_RXN-12730 [0] -> tetrahydropteroyl tri-L-glutamate [cytoplasm] + L-selenomethionine [cytoplasm] | several | - | - | -
RXN-3341No1 | 1.89348e-05 prot_KAI7837113.1 [0] + pmet_RXN-3341 [0] -> CO2 [cytoplasm] + NADH [cytoplasm] + D-ribulose 5-phosphate [cytoplasm] | several | - | - | -
RXN-3341No2 | 1.7677e-05 prot_KAI7844225.1 [0] + pmet_RXN-3341 [0] -> CO2 [cytoplasm] + NADH [cytoplasm] + D-ribulose 5-phosphate [cytoplasm] | several | - | - | -
RXN-3341No3 | 2.52846e-05 prot_KAI7844226.1 [0] + pmet_RXN-3341 [0] -> CO2 [cytoplasm] + NADH [cytoplasm] + D-ribulose 5-phosphate [cytoplasm] | several | - | - | -
RXN-14917No1 | 0.00153048 prot_KAI7840344.1 [0] + pmet_RXN-14917 [0] -> 2,3-dimethyl-6-geranylgeranyl-1,4-benzoquinol [chloroplast] + S-adenosyl-L-homocysteine [chloroplast] + H+ [chloroplast] | several | - | - | -
RXN-14917No2 | 0.000325499 prot_KAI7837904.1 [0] + pmet_RXN-14917 [0] -> 2,3-dimethyl-6-geranylgeranyl-1,4-benzoquinol [chloroplast] + S-adenosyl-L-homocysteine [chloroplast] + H+ [chloroplast] | several | - | - | -
RXN-20408No1 | 9.99816e-06 prot_KAI7841522.1 [0] + pmet_RXN-20408 [0] -> L-glutamate [mitochondrion] + 2-oxobutanoate [mitochondrion] | several | - | - | -
tRXN_2-OXOBUTANOATE_mi_ch | 2-oxobutanoate [mitochondrion] -> 2-oxobutanoate [chloroplast] | several | - | - | - Closed in the default model.
RXN-20408No2 | 4.37959e-06 prot_KAI7837354.1 [0] + pmet_RXN-20408 [0] -> L-glutamate [mitochondrion] + 2-oxobutanoate [mitochondrion] | several | - | - | -
RXN-20408_bNo1 | 9.70492e-06 prot_KAI7841522.1 [0] + pmet_RXN-20408 [boundary] -> | several | - | - | -
RXN-20408_bNo2 | 4.80654e-06 prot_KAI7837354.1 [0] + pmet_RXN-20408 [boundary] -> | several | - | - | -
glutathione:NAD+ oxidoreductase | 1.47718e-05 prot_KAI7845496.1 [0] + pmet_R00094 [boundary] -> | several | - | - | -
glutathione:NAD+ oxidoreductase | 1.79786e-05 prot_KAI7842087.1 [0] + pmet_R00094 [boundary] -> | several | - | - | -
dRXN_R02073_CHLOROPLAST_bNo1 | 5.51253e-06 prot_KAI7839309.1 [0] + pmet_dRXN_R02073_CHLOROPLAST [boundary] -> | several | - | - | -
dRXN_R02073_CHLOROPLAST_bNo2 | 1.00249e-05 prot_KAI7839314.1 [0] + pmet_dRXN_R02073_CHLOROPLAST [boundary] -> | several | - | - | -
O-Succinyl-L-homoserine succinate-lyase (adding cysteine) | 2.37054e-05 prot_KAI7839042.1 [0] + pmet_R02508 [boundary] -> | several | - | - | -
O-Succinyl-L-homoserine succinate-lyase (adding cysteine) | 1.80423e-05 prot_KAI7840160.1 [0] + pmet_R02508 [boundary] -> | several | - | - | -
O-Succinyl-L-homoserine succinate-lyase (adding cysteine) | 1.35482e-05 prot_KAI7841107.1 [0] + pmet_R02508 [boundary] -> | several | - | - | -
cysteine synthase (Thiosulfate) | 1.47228e-05 prot_KAI7845595.1 [0] + pmet_R04859 [boundary] -> | several | - | - | -
cysteine synthase (Thiosulfate) | 1.31031e-05 prot_KAI7843704.1 [0] + pmet_R04859 [boundary] -> | several | - | - | -
cysteine synthase (Thiosulfate) | 2.23916e-05 prot_KAI7844831.1 [0] + pmet_R04859 [boundary] -> | several | - | - | -
cysteine synthase (Thiosulfate) | 3.00797e-05 prot_KAI7835790.1 [0] + pmet_R04859 [boundary] -> | several | - | - | -
cysteine synthase (Thiosulfate) | 1.98278e-05 prot_KAI7838295.1 [0] + pmet_R04859 [boundary] -> | several | - | - | -
cysteine synthase (Thiosulfate) | 1.3499e-05 prot_KAI7840072.1 [0] + pmet_R04859 [boundary] -> | several | - | - | -
Selenocystathionine Lysteine-lyase (deaminating) | 1.7602e-05 prot_KAI7839042.1 [0] + pmet_R04930 [boundary] -> | several | - | - | -
Selenocystathionine Lysteine-lyase (deaminating) | 1.38018e-05 prot_KAI7840160.1 [0] + pmet_R04930 [boundary] -> | several | - | - | -
Selenocystathionine Lysteine-lyase (deaminating) | 1.12625e-05 prot_KAI7841107.1 [0] + pmet_R04930 [boundary] -> | several | - | - | -
methylamine:oxygen oxidoreductase (deaminating) (copper-containing) | 6.71957e-05 prot_KAI7844054.1 [0] + pmet_R06154 [boundary] -> | several | - | - | -
methylamine:oxygen oxidoreductase (deaminating) (copper-containing) | 2.23352e-05 prot_KAI7844182.1 [0] + pmet_R06154 [boundary] -> | several | - | - | -
R10907No1 | 1.03936e-06 prot_KAI7838852.1 [0] + pmet_R10907 [0] -> 6-phospho D-glucono-1,5-lactone [cytoplasm] + NADH [cytoplasm] + H+ [cytoplasm] | several | - | - | -
R10907No2 | 4.64139e-06 prot_KAI7846059.1 [0] + pmet_R10907 [0] -> 6-phospho D-glucono-1,5-lactone [cytoplasm] + NADH [cytoplasm] + H+ [cytoplasm] | several | - | - | -
R10907_bNo1 | 2.32184e-06 prot_KAI7838852.1 [0] + pmet_R10907 [boundary] -> | several | - | - | -
R10907_bNo2 | 6.45102e-06 prot_KAI7846059.1 [0] + pmet_R10907 [boundary] -> | several | - | - | -
dRXN_R10949_ENDOPLASMIC_RETICULUM_bNo1 | 6.84559e-06 prot_KAI7835730.1 [0] + pmet_dRXN_R10949_ENDOPLASMIC_RETICULUM [boundary] -> | several | - | - | -
dRXN_R10949_ENDOPLASMIC_RETICULUM_bNo2 | 8.11747e-06 prot_KAI7841584.1 [0] + pmet_dRXN_R10949_ENDOPLASMIC_RETICULUM [boundary] -> | several | - | - | -
R11043No1 | 6.33118e-05 prot_KAI7844594.1 [0] + pmet_R11043 [0] -> 2 H2O [thylakoidPlastid] + 2 Ferricytochrome b5 [thylakoidPlastid] + linoleoyl-CoA [thylakoidPlastid] | several | - | - | -
R11043No2 | 0.000214561 prot_KAI7841385.1 [0] + pmet_R11043 [0] -> 2 H2O [thylakoidPlastid] + 2 Ferricytochrome b5 [thylakoidPlastid] + linoleoyl-CoA [thylakoidPlastid] | several | - | - | -
R12959_bNo1 | 2.44216e-05 prot_KAI7838917.1 [0] + pmet_R12959 [boundary] -> | several | - | - | -
R12959_bNo2 | 4.17337e-05 prot_KAI7844346.1 [0] + pmet_R12959 [boundary] -> | several | - | - | -
R13051_bNo1 | 2.30101e-05 prot_KAI7836814.1 [0] + pmet_R13051 [boundary] -> | several | - | - | -
R13051_bNo2 | 2.33615e-05 prot_KAI7839664.1 [0] + pmet_R13051 [boundary] -> | several | - | - | -
R13051_bNo3 | 5.37479e-06 prot_KAI7837513.1 [0] + pmet_R13051 [boundary] -> | several | - | - | -
R13051_bNo4 | 1.47776e-05 prot_KAI7841512.1 [0] + pmet_R13051 [boundary] -> | several | - | - | -
R13051_bNo5 | 1.48037e-05 prot_KAI7841916.1 [0] + pmet_R13051 [boundary] -> | several | - | - | -
R13051_bNo6 | 1.05435e-05 prot_KAI7836464.1 [0] + pmet_R13051 [boundary] -> | several | - | - | -
R13052No1 | 7.87939e-06 prot_KAI7836814.1 [0] + pmet_R13052 [0] -> genistein [cytoplasm] + beta-D-glucopyranose [cytoplasm] | several | - | - | -
R13052No2 | 6.49494e-06 prot_KAI7839664.1 [0] + pmet_R13052 [0] -> genistein [cytoplasm] + beta-D-glucopyranose [cytoplasm] | several | - | - | -
R13052No3 | 1.32064e-06 prot_KAI7837513.1 [0] + pmet_R13052 [0] -> genistein [cytoplasm] + beta-D-glucopyranose [cytoplasm] | several | - | - | -
R13052No4 | 6.02748e-06 prot_KAI7841512.1 [0] + pmet_R13052 [0] -> genistein [cytoplasm] + beta-D-glucopyranose [cytoplasm] | several | - | - | -
R13052No5 | 5.04156e-06 prot_KAI7841916.1 [0] + pmet_R13052 [0] -> genistein [cytoplasm] + beta-D-glucopyranose [cytoplasm] | several | - | - | -
R13052No6 | 4.15574e-06 prot_KAI7836464.1 [0] + pmet_R13052 [0] -> genistein [cytoplasm] + beta-D-glucopyranose [cytoplasm] | several | - | - | -
R13065_bNo1 | 2.6703e-05 prot_KAI7836814.1 [0] + pmet_R13065 [boundary] -> | several | - | - | -
R13065_bNo2 | 2.63156e-05 prot_KAI7839664.1 [0] + pmet_R13065 [boundary] -> | several | - | - | -
R13065_bNo3 | 4.36377e-06 prot_KAI7837513.1 [0] + pmet_R13065 [boundary] -> | several | - | - | -
R13065_bNo4 | 1.56841e-05 prot_KAI7841512.1 [0] + pmet_R13065 [boundary] -> | several | - | - | -
R13065_bNo5 | 1.57119e-05 prot_KAI7841916.1 [0] + pmet_R13065 [boundary] -> | several | - | - | -
R13065_bNo6 | 1.08621e-05 prot_KAI7836464.1 [0] + pmet_R13065 [boundary] -> | several | - | - | -
R13081_bNo1 | 2.75099e-05 prot_KAI7836814.1 [0] + pmet_R13081 [boundary] -> | several | - | - | -
R13081_bNo2 | 2.96434e-05 prot_KAI7839664.1 [0] + pmet_R13081 [boundary] -> | several | - | - | -
R13081_bNo3 | 5.37479e-06 prot_KAI7837513.1 [0] + pmet_R13081 [boundary] -> | several | - | - | -
R13081_bNo4 | 1.76675e-05 prot_KAI7841512.1 [0] + pmet_R13081 [boundary] -> | several | - | - | -
R13081_bNo5 | 1.87845e-05 prot_KAI7841916.1 [0] + pmet_R13081 [boundary] -> | several | - | - | -
R13081_bNo6 | 1.41993e-05 prot_KAI7836464.1 [0] + pmet_R13081 [boundary] -> | several | - | - | -
RXN-5961No1 | 2.03786e-05 prot_KAI7837558.1 [0] + pmet_RXN-5961 [0] -> zeinoxanthin [endoplasmicReticulum] + H2O [endoplasmicReticulum] + NADP+ [endoplasmicReticulum] | several | - | - | -
RXN-5961No2 | 1.4943e-05 prot_KAI7837698.1 [0] + pmet_RXN-5961 [0] -> zeinoxanthin [endoplasmicReticulum] + H2O [endoplasmicReticulum] + NADP+ [endoplasmicReticulum] | several | - | - | -
RXN-5961No3 | 5.44269e-05 prot_KAI7840431.1 [0] + pmet_RXN-5961 [0] -> zeinoxanthin [endoplasmicReticulum] + H2O [endoplasmicReticulum] + NADP+ [endoplasmicReticulum] | several | - | - | -
RXN-5961No4 | 3.79309e-05 prot_KAI7840432.1 [0] + pmet_RXN-5961 [0] -> zeinoxanthin [endoplasmicReticulum] + H2O [endoplasmicReticulum] + NADP+ [endoplasmicReticulum] | several | - | - | -
RXN-5961No5 | 3.90111e-05 prot_KAI7840433.1 [0] + pmet_RXN-5961 [0] -> zeinoxanthin [endoplasmicReticulum] + H2O [endoplasmicReticulum] + NADP+ [endoplasmicReticulum] | several | - | - | -
GPAT_h2No1 | 1.19534e-05 prot_KAI7837690.1 [0] + pmet_GPAT [chloroplast] -> [GP1005] LPA(18:1(9Z)/0:0), prokaryotic [chloroplast] + Acyl-carrier protein [chloroplast] | several | - | - | -
tRXN_LPAp-C18_1_ch_cy | [GP1005] LPA(18:1(9Z)/0:0), prokaryotic [chloroplast] -> [GP1005] LPA(18:1(9Z)/0:0), prokaryotic [cytoplasm] | several | - | - | -
GPAT_h2No2 | 9.67638e-05 prot_KAI7843474.1 [0] + pmet_GPAT [chloroplast] -> [GP1005] LPA(18:1(9Z)/0:0), prokaryotic [chloroplast] + Acyl-carrier protein [chloroplast] | several | - | - | -
PAP_h2No1 | 2.74697e-05 prot_KAI7842352.1 [0] + pmet_PAP [chloroplast] -> [GL0201] DG(18:1(9Z)/16:0), prokaryotic [chloroplast] + phosphate [chloroplast] | several | - | - | -
tRXN_DGp-34_1_ch_cy | [GL0201] DG(18:1(9Z)/16:0), prokaryotic [chloroplast] -> [GL0201] DG(18:1(9Z)/16:0), prokaryotic [cytoplasm] | several | - | - | - Closed in the default model.
PAP_h2No2 | 3.97782e-06 prot_KAI7843901.1 [0] + pmet_PAP [chloroplast] -> [GL0201] DG(18:1(9Z)/16:0), prokaryotic [chloroplast] + phosphate [chloroplast] | several | - | - | -
RXN-1728_FAD5_h3No1 | 6.50524e-05 prot_KAI7836294.1 [0] + pmet_RXN-1728_FAD5 [chloroplast] -> [GL0501] MGDG(18:1(9Z)/16:1(7Z)), prokaryotic [chloroplast] + 2 H2O [chloroplast] + 2 Oxidized-ferredoxins [chloroplast] | several | - | - | -
tRXN_CPD-2188_ch_cy | [GL0501] MGDG(18:1(9Z)/16:1(7Z)), prokaryotic [chloroplast] -> [GL0501] MGDG(18:1(9Z)/16:1(7Z)), prokaryotic [cytoplasm] | several | - | - | - Closed in the default model.
RXN-1728_FAD5_h3No2 | 5.33873e-05 prot_KAI7845853.1 [0] + pmet_RXN-1728_FAD5 [chloroplast] -> [GL0501] MGDG(18:1(9Z)/16:1(7Z)), prokaryotic [chloroplast] + 2 H2O [chloroplast] + 2 Oxidized-ferredoxins [chloroplast] | several | - | - | -
StS_h1No1 | 3.25208e-05 prot_KAI7838523.1 [0] + pmet_StS [chloroplast] -> | several | - | - | -
StS_h1No2 | 1.86818e-05 prot_KAI7837587.1 [0] + pmet_StS [chloroplast] -> | several | - | - | -
StS_h2No1 | 3.25208e-05 prot_KAI7838523.1 [0] + pmet_StS [chloroplast] -> | several | - | - | -
StS_h2No2 | 1.86818e-05 prot_KAI7837587.1 [0] + pmet_StS [chloroplast] -> | several | - | - | -
dRXN_METHENYLTHFCYCLOHYDRO-RXN_MITOCHONDRION_bNo1 | 2.13682e-05 prot_KAI7845704.1 [0] + pmet_dRXN_METHENYLTHFCYCLOHYDRO-RXN_MITOCHONDRION [boundary] -> | several | - | - | -
dRXN_METHENYLTHFCYCLOHYDRO-RXN_MITOCHONDRION_bNo2 | 1.23724e-05 prot_KAI7845206.1 [0] + pmet_dRXN_METHENYLTHFCYCLOHYDRO-RXN_MITOCHONDRION [boundary] -> | several | - | - | -
dRXN_METHENYLTHFCYCLOHYDRO-RXN_MITOCHONDRION_bNo3 | 2.79334e-05 prot_KAI7838192.1 [0] + pmet_dRXN_METHENYLTHFCYCLOHYDRO-RXN_MITOCHONDRION [boundary] -> | several | - | - | -
dRXN_1.18.1.2-RXN_ENDOPLASMIC_RETICULUM_bNo1 | 1.36944e-05 prot_KAI7840636.1 [0] + pmet_dRXN_1.18.1.2-RXN_ENDOPLASMIC_RETICULUM [boundary] -> | several | - | - | -
dRXN_1.18.1.2-RXN_ENDOPLASMIC_RETICULUM_bNo2 | 1.79019e-05 prot_KAI7845616.1 [0] + pmet_dRXN_1.18.1.2-RXN_ENDOPLASMIC_RETICULUM [boundary] -> | several | - | - | -
dRXN_1.18.1.2-RXN_ENDOPLASMIC_RETICULUM_bNo3 | 2.34022e-05 prot_KAI7840635.1 [0] + pmet_dRXN_1.18.1.2-RXN_ENDOPLASMIC_RETICULUM [boundary] -> | several | - | - | -
dRXN_PYRIDOXINE-4-DEHYDROGENASE-RXN_LYSOSOME_VACUOLE_bNo1 | 2.13393e-05 prot_KAI7838722.1 [0] + pmet_dRXN_PYRIDOXINE-4-DEHYDROGENASE-RXN_LYSOSOME_VACUOLE [boundary] -> | several | - | - | -
dRXN_PYRIDOXINE-4-DEHYDROGENASE-RXN_LYSOSOME_VACUOLE_bNo2 | 6.41996e-05 prot_KAI7845624.1 [0] + pmet_dRXN_PYRIDOXINE-4-DEHYDROGENASE-RXN_LYSOSOME_VACUOLE [boundary] -> | several | - | - | -
dRXN_METHYLENETHFDEHYDROG-NADP-RXN_MITOCHONDRION_bNo1 | 1.73003e-05 prot_KAI7845704.1 [0] + pmet_dRXN_METHYLENETHFDEHYDROG-NADP-RXN_MITOCHONDRION [boundary] -> | several | - | - | -
dRXN_METHYLENETHFDEHYDROG-NADP-RXN_MITOCHONDRION_bNo2 | 1.77504e-05 prot_KAI7845206.1 [0] + pmet_dRXN_METHYLENETHFDEHYDROG-NADP-RXN_MITOCHONDRION [boundary] -> | several | - | - | -
dRXN_METHYLENETHFDEHYDROG-NADP-RXN_MITOCHONDRION_bNo3 | 4.11333e-05 prot_KAI7838192.1 [0] + pmet_dRXN_METHYLENETHFDEHYDROG-NADP-RXN_MITOCHONDRION [boundary] -> | several | - | - | -
dRXN_RXN0-3542_MITOCHONDRION_bNo1 | 6.76336e-05 prot_KAI7844848.1 [0] + pmet_dRXN_RXN0-3542_MITOCHONDRION [boundary] -> | several | - | - | -
dRXN_RXN0-3542_MITOCHONDRION_bNo2 | 8.03364e-05 prot_KAI7841387.1 [0] + pmet_dRXN_RXN0-3542_MITOCHONDRION [boundary] -> | several | - | - | -
dRXN_R01702_MITOCHONDRION_bNo1 | 3.52331e-05 prot_KAI7840088.1 [0] + pmet_dRXN_R01702_MITOCHONDRION [boundary] -> | several | - | - | -
dRXN_R01702_MITOCHONDRION_bNo2 | 1.03767e-05 prot_KAI7840659.1 [0] + pmet_dRXN_R01702_MITOCHONDRION [boundary] -> | several | - | - | -
dRXN_R02026_CYTOPLASM_bNo1 | 2.0427e-05 prot_KAI7839042.1 [0] + pmet_dRXN_R02026_CYTOPLASM [boundary] -> | several | - | - | -
dRXN_R02026_CYTOPLASM_bNo2 | 1.42717e-05 prot_KAI7840160.1 [0] + pmet_dRXN_R02026_CYTOPLASM [boundary] -> | several | - | - | -
dRXN_R02026_CYTOPLASM_bNo3 | 1.23604e-05 prot_KAI7841107.1 [0] + pmet_dRXN_R02026_CYTOPLASM [boundary] -> | several | - | - | -
dRXN_R04225_MITOCHONDRION_bNo1 | 3.52331e-05 prot_KAI7840088.1 [0] + pmet_dRXN_R04225_MITOCHONDRION [boundary] -> | several | - | - | -
dRXN_R04225_MITOCHONDRION_bNo2 | 1.06902e-05 prot_KAI7840659.1 [0] + pmet_dRXN_R04225_MITOCHONDRION [boundary] -> | several | - | - | -
dRXN_R04780_ENDOPLASMIC_RETICULUM_bNo1 | 2.43894e-05 prot_KAI7842573.1 [0] + pmet_dRXN_R04780_ENDOPLASMIC_RETICULUM [boundary] -> | several | - | - | -
dRXN_R04780_ENDOPLASMIC_RETICULUM_bNo2 | 1.0957e-05 prot_KAI7839213.1 [0] + pmet_dRXN_R04780_ENDOPLASMIC_RETICULUM [boundary] -> | several | - | - | -
dRXN_R04930_CYTOPLASM_bNo1 | 1.7602e-05 prot_KAI7839042.1 [0] + pmet_dRXN_R04930_CYTOPLASM [boundary] -> | several | - | - | -
dRXN_R04930_CYTOPLASM_bNo2 | 1.38018e-05 prot_KAI7840160.1 [0] + pmet_dRXN_R04930_CYTOPLASM [boundary] -> | several | - | - | -
dRXN_R04930_CYTOPLASM_bNo3 | 1.12625e-05 prot_KAI7841107.1 [0] + pmet_dRXN_R04930_CYTOPLASM [boundary] -> | several | - | - | -
dRXN_R04945_CYTOPLASM_bNo1 | 3.49073e-05 prot_KAI7839042.1 [0] + pmet_dRXN_R04945_CYTOPLASM [boundary] -> | several | - | - | -
dRXN_R04945_CYTOPLASM_bNo2 | 2.35856e-05 prot_KAI7840160.1 [0] + pmet_dRXN_R04945_CYTOPLASM [boundary] -> | several | - | - | -
dRXN_R04945_CYTOPLASM_bNo3 | 1.70857e-05 prot_KAI7841107.1 [0] + pmet_dRXN_R04945_CYTOPLASM [boundary] -> | several | - | - | -
dRXN_R07441_MITOCHONDRION_bNo1 | 1.32409e-05 prot_KAI7845087.1 [0] + pmet_dRXN_R07441_MITOCHONDRION [boundary] -> | several | - | - | -
dRXN_R07441_MITOCHONDRION_bNo2 | 4.04121e-05 prot_KAI7843054.1 [0] + pmet_dRXN_R07441_MITOCHONDRION [boundary] -> | several | - | - | -
dRXN_R07441_MITOCHONDRION_bNo3 | 1.80421e-05 prot_KAI7838277.1 [0] + pmet_dRXN_R07441_MITOCHONDRION [boundary] -> | several | - | - | -
dRXN_R07441_THYLAKOID_PLASTID_bNo1 | 1.32409e-05 prot_KAI7845087.1 [0] + pmet_dRXN_R07441_THYLAKOID_PLASTID [boundary] -> | several | - | - | -
dRXN_R07441_THYLAKOID_PLASTID_bNo2 | 4.04121e-05 prot_KAI7843054.1 [0] + pmet_dRXN_R07441_THYLAKOID_PLASTID [boundary] -> | several | - | - | -
dRXN_R07441_THYLAKOID_PLASTID_bNo3 | 1.80421e-05 prot_KAI7838277.1 [0] + pmet_dRXN_R07441_THYLAKOID_PLASTID [boundary] -> | several | - | - | -
2.7.10.1-RXNNo51 | 6.34993e-05 prot_KAI7842938.1 [0] + pmet_2.7.10.1-RXN [0] -> Protein-tyrosine-phosphates [cytoplasm] + H+ [cytoplasm] + ADP [cytoplasm] | several | - | - | -